A KEGG organism pathway
Organism: Brucella pseudintermedia (Prokaryotes > Bacteria > Alphaproteobacteria > Brucella)
Projected from a reference pathway through KEGG orthologs, so not all of it need apply to this organism.

Reaction sequence 1:
1. GTP => Formamidopyrimidine nucleoside triphosphate. GTP + H2O <=> Formamidopyrimidine nucleoside triphosphate (R00428, EC 3.5.4.16). Catalysed by GTP cyclohydrolase IA: folE (NIK97_02895).
2. Formamidopyrimidine nucleoside triphosphate => 2,5-Diaminopyrimidine nucleoside triphosphate. Formamidopyrimidine nucleoside triphosphate + H2O <=> 2,5-Diaminopyrimidine nucleoside triphosphate + Formate (R05046, EC 3.5.4.16). Catalysed by GTP cyclohydrolase IA: folE.
3. 2,5-Diaminopyrimidine nucleoside triphosphate <=> 2,5-Diamino-6-(5'-triphosphoryl-3',4'-trihydroxy-2'-oxopentyl)-amino-4-oxopyrimidine (R05048, EC 3.5.4.16). Catalysed by GTP cyclohydrolase IA: folE.
4. 2,5-Diamino-6-(5'-triphosphoryl-3',4'-trihydroxy-2'-oxopentyl)-amino-4-oxopyrimidine => 7,8-Dihydroneopterin 3'-triphosphate. 7,8-Dihydroneopterin 3'-triphosphate + H2O <=> 2,5-Diamino-6-(5'-triphosphoryl-3',4'-trihydroxy-2'-oxopentyl)-amino-4-oxopyrimidine (R04639, EC 3.5.4.16). Catalysed by GTP cyclohydrolase IA: folE.
5. 7,8-Dihydroneopterin 3'-triphosphate => 6-Carboxy-5,6,7,8-tetrahydropterin. 7,8-Dihydroneopterin 3'-triphosphate + H2O <=> 6-Carboxy-5,6,7,8-tetrahydropterin + Acetaldehyde + Triphosphate (R09959, EC 4.1.2.50). Catalysed by 6-pyruvoyltetrahydropterin/6-carboxytetrahydropterin synthase: queD (NIK97_08050).
6. 6-Carboxy-5,6,7,8-tetrahydropterin => 7-Carboxy-7-carbaguanine. 6-Carboxy-5,6,7,8-tetrahydropterin <=> 7-Carboxy-7-carbaguanine + Ammonia (R10002, EC 4.3.99.3). Catalysed by 7-carboxy-7-deazaguanine synthase: queE (NIK97_08055).
7. 7-Carboxy-7-carbaguanine => 7-Cyano-7-carbaguanine. 2 ATP + Ammonia + 7-Carboxy-7-carbaguanine <=> 2 AMP + 2 Diphosphate + 7-Cyano-7-carbaguanine (R09978, EC 6.3.4.20). Catalysed by 7-cyano-7-deazaguanine synthase: queC (NIK97_08045).
8. 7-Cyano-7-carbaguanine => 7-Aminomethyl-7-carbaguanine. 7-Aminomethyl-7-carbaguanine + 2 NADP+ <=> 7-Cyano-7-carbaguanine + 2 NADPH + 2 H+ (R07605, EC 1.7.1.13). Catalysed by 7-cyano-7-deazaguanine reductase: queF (NIK97_03655).

Reaction sequence 2:
1. GTP => (8S)-3',8-Cyclo-7,8-dihydroguanosine 5'-triphosphate. GTP + S-Adenosyl-L-methionine + Reduced acceptor <=> (8S)-3',8-Cyclo-7,8-dihydroguanosine 5'-triphosphate + 5'-Deoxyadenosine + L-Methionine + Acceptor (R09394, EC 4.1.99.22). Catalysed by GTP 3',8-cyclase: moaA (NIK97_02470).
2. (8S)-3',8-Cyclo-7,8-dihydroguanosine 5'-triphosphate => Precursor Z. (8S)-3',8-Cyclo-7,8-dihydroguanosine 5'-triphosphate + H2O <=> Precursor Z + Diphosphate (R11372, EC 4.6.1.17). Catalysed by cyclic pyranopterin monophosphate synthase: moaC (NIK97_03460).
3. Precursor Z => Molybdopterin. Precursor Z + 2 Thiocarboxy-[sulfur-carrier protein] <=> Molybdopterin + 2 Sulfur-carrier protein (R09395, EC 2.8.1.12). Catalysed by molybdopterin synthase catalytic subunit: NIK97_00980.
4. Molybdopterin => Adenylated molybdopterin. ATP + Molybdopterin <=> Diphosphate + Adenylated molybdopterin (R09726, EC 2.7.7.75). Catalysed by molybdopterin adenylyltransferase: mog (NIK97_13360).
5. Adenylated molybdopterin => Molybdoenzyme molybdenum cofactor. Adenylated molybdopterin + Molybdate <=> Molybdoenzyme molybdenum cofactor + AMP + H2O (R09735, EC 2.10.1.1). Catalysed by molybdopterin molybdotransferase: NIK97_03465.

Reaction sequence 3 (genes listed for only part of it):
1. GTP => Formamidopyrimidine nucleoside triphosphate. Reaction R00428 (folE), as in step 1 of reaction sequence 1.
2. Formamidopyrimidine nucleoside triphosphate => 2,5-Diaminopyrimidine nucleoside triphosphate. Reaction R05046 (folE), as in step 2 of reaction sequence 1.
3. 2,5-Diaminopyrimidine nucleoside triphosphate => 2,5-Diamino-6-(5'-triphosphoryl-3',4'-trihydroxy-2'-oxopentyl)-amino-4-oxopyrimidine. Reaction R05048 (folE), as in step 3 of reaction sequence 1.
4. 2,5-Diamino-6-(5'-triphosphoryl-3',4'-trihydroxy-2'-oxopentyl)-amino-4-oxopyrimidine => 7,8-Dihydroneopterin 3'-triphosphate. Reaction R04639 (folE), as in step 4 of reaction sequence 1.
5. 7,8-Dihydroneopterin 3'-triphosphate => Dihydroneopterin phosphate. Reaction R04638. No gene is listed for this step.
6. Dihydroneopterin phosphate => 7,8-Dihydroneopterin. Reaction R04621. No gene is listed for this step.
7. 7,8-Dihydroneopterin => 6-(Hydroxymethyl)-7,8-dihydropterin. 7,8-Dihydroneopterin <=> Glycolaldehyde + 6-(Hydroxymethyl)-7,8-dihydropterin (R03504, EC 4.1.2.25). Catalysed by 7,8-dihydroneopterin aldolase/epimerase/oxygenase: folB (NIK97_03105).
8. 6-(Hydroxymethyl)-7,8-dihydropterin => 6-Hydroxymethyl-7,8-dihydropterin diphosphate. ATP + 6-(Hydroxymethyl)-7,8-dihydropterin <=> AMP + 6-Hydroxymethyl-7,8-dihydropterin diphosphate (R03503, EC 2.7.6.3). Catalysed by 2-amino-4-hydroxy-6-hydroxymethyldihydropteridine diphosphokinase: folK (NIK97_03100).
9. From the product of step 7: 6-(Hydroxymethyl)-7,8-dihydropterin => Dihydropteroate. 6-(Hydroxymethyl)-7,8-dihydropterin + 4-Aminobenzoate <=> Dihydropteroate + H2O (R03066, EC 2.5.1.15). Catalysed by dihydropteroate synthase: folP (NIK97_03110).
10. From the product of step 8: 6-Hydroxymethyl-7,8-dihydropterin diphosphate => Dihydropteroate. 6-Hydroxymethyl-7,8-dihydropterin diphosphate + 4-Aminobenzoate <=> Diphosphate + Dihydropteroate (R03067, EC 2.5.1.15). Catalysed by dihydropteroate synthase: folP.
11. Dihydropteroate => Dihydrofolate. ATP + Dihydropteroate + L-Glutamate <=> ADP + Orthophosphate + Dihydrofolate (R02237, EC 6.3.2.12, 6.3.2.17). Catalysed by dihydrofolate synthase / folylpolyglutamate synthase: NIK97_08885.
12. Dihydrofolate <=> Tetrahydrofolate. Tetrahydrofolate + NAD+ <=> Dihydrofolate + NADH + H+ (R00936, EC 1.5.1.3). Catalysed by dihydrofolate reductase: NIK97_04700. Alternatively: Tetrahydrofolate + NADP+ <=> Dihydrofolate + NADPH + H+ (R00939, EC 1.5.1.3). Catalysed by dihydrofolate reductase: NIK97_04700.

Further reactions:
  GTP => 2,5-Diamino-6-(5-phospho-D-ribosylamino)pyrimidin-4(3H)-one. GTP + 4 H2O <=> Formate + 2,5-Diamino-6-(5-phospho-D-ribosylamino)pyrimidin-4(3H)-one + 2 Orthophosphate (R00425, EC 3.5.4.25). Catalysed by 3,4-dihydroxy 2-butanone 4-phosphate synthase / GTP cyclohydrolase II: ribB (NIK97_11630).
  7,8-Dihydroneopterin 3'-triphosphate => 6-Pyruvoyltetrahydropterin. 7,8-Dihydroneopterin 3'-triphosphate <=> 6-Pyruvoyltetrahydropterin + Triphosphate (R04286, EC 4.2.3.12). Catalysed by 6-pyruvoyltetrahydropterin/6-carboxytetrahydropterin synthase: queD.
  7,8-Dihydroneopterin => 7,8-Dihydroxanthopterin. 7,8-Dihydroneopterin + Oxygen <=> 7,8-Dihydroxanthopterin + Formate + Glycolaldehyde (R11037, EC 1.13.11.81). Catalysed by 7,8-dihydroneopterin aldolase/epimerase/oxygenase: folB.
  7,8-Dihydroneopterin <=> 7,8-Dihydromonapterin (R11073, EC 5.1.99.8). Catalysed by 7,8-dihydroneopterin aldolase/epimerase/oxygenase: folB.
  Dihydrofolate <=> Folate. Dihydrofolate + NAD+ <=> Folate + NADH + H+ (R02235, EC 1.5.1.3). Catalysed by dihydrofolate reductase: NIK97_04700.
  Folate => Tetrahydrofolate. Tetrahydrofolate + 2 NAD+ <=> Folate + 2 NADH + 2 H+ (R00937, EC 1.5.1.3). Catalysed by dihydrofolate reductase: NIK97_04700.
  Tetrahydrofolate <=> THF-L-glutamate. ATP + Tetrahydrofolate + L-Glutamate <=> ADP + Orthophosphate + THF-L-glutamate (R00942, EC 6.3.2.17). Catalysed by dihydrofolate synthase / folylpolyglutamate synthase: NIK97_08885.
  Folate => Tetrahydrofolate. Tetrahydrofolate + 2 NADP+ <=> Folate + 2 NADPH + 2 H+ (R00940, EC 1.5.1.3). Catalysed by dihydrofolate reductase: NIK97_04700.
  Dihydrofolate <=> Folate. Dihydrofolate + NADP+ <=> Folate + NADPH + H+ (R02236, EC 1.5.1.3). Catalysed by dihydrofolate reductase: NIK97_04700.
  4a-Hydroxytetrahydrobiopterin => Dihydrobiopterin. 4a-Hydroxytetrahydrobiopterin <=> Dihydrobiopterin + H2O (R04734, EC 4.2.1.96). Catalysed by 4a-hydroxytetrahydrobiopterin dehydratase: NIK97_09810.
  7,8-Dihydrobiopterin => Tetrahydrobiopterin. Tetrahydrobiopterin + NADP+ <=> 7,8-Dihydrobiopterin + NADPH + H+ (R11765, EC 1.5.1.3). Catalysed by dihydrofolate reductase: NIK97_04700.
  Molybdoenzyme molybdenum cofactor => Guanylyl molybdenum cofactor. Molybdoenzyme molybdenum cofactor + GTP <=> Guanylyl molybdenum cofactor + Diphosphate (R11581, EC 2.7.7.77). Catalysed by molybdenum cofactor guanylyltransferase: NIK97_02460.
  Chorismate => 4-Amino-4-deoxychorismate. Chorismate + L-Glutamine <=> 4-Amino-4-deoxychorismate + L-Glutamate (R01716, EC 2.6.1.85). Catalysed by para-aminobenzoate synthetase component I: NIK97_16630.
  4-Amino-4-deoxychorismate => 4-Aminobenzoate. 4-Amino-4-deoxychorismate <=> 4-Aminobenzoate + Pyruvate (R05553, EC 4.1.3.38). Catalysed by 4-amino-4-deoxychorismate lyase: NIK97_16625.
  THF-polyglutamate <=> THF-polyglutamate. ATP + THF-polyglutamate(n) + L-Glutamate <=> ADP + Orthophosphate + THF-polyglutamate(n+1) (R04241, EC 6.3.2.17). Catalysed by dihydrofolate synthase / folylpolyglutamate synthase: NIK97_08885.

The pathway described above: Folate biosynthesis - Brucella pseudintermedia
KEGG pathway bpsn00790
Class: Metabolism > Metabolism of cofactors and vitamins

Modules complete in this genome:
  Molybdenum cofactor biosynthesis, GTP => molybdenum cofactor (M00880)
  PreQ1 biosynthesis, GTP => 7-Aminomethyl-7-deazaguanine (M00988)
